Organism: Pseudomonas chlororaphis. Proteins placed by automatic annotation (unreviewed entries).

Sub-pathway: CoA from (R)-pantothenate
Step 1 of 5: pantothenate kinase (EC 2.7.1.33). Genes: coaX (VM99_08950, A0A0G3GAM7), coaX (VM99_26955, A0A0G3GRP7)
  (R)-pantothenate + ATP = (R)-4'-phosphopantothenate + ADP + H(+) [RHEA:16373]
Step 3 of 5: phosphopantothenoylcysteine decarboxylase (EC 4.1.1.36); phosphopantothenate--cysteine ligase (CTP) (EC 6.3.2.5). Genes: coaBC (VM99_02190, A0A0G3GBN7)
  N-[(R)-4-phosphopantothenoyl]-L-cysteine + H(+) = (R)-4'-phosphopantetheine + CO2 [RHEA:16793]
  (R)-4'-phosphopantothenate + L-cysteine + CTP = N-[(R)-4-phosphopantothenoyl]-L-cysteine + CMP + diphosphate + H(+) [RHEA:19397]
Step 4 of 5: pantetheine-phosphate adenylyltransferase (EC 2.7.7.3). Genes: coaD (VM99_03195, A0A0G3G9G7)
  (R)-4'-phosphopantetheine + ATP + H(+) = 3'-dephospho-CoA + diphosphate [RHEA:19801]
Step 5 of 5: dephospho-CoA kinase (EC 2.7.1.24). Genes: coaE (VM99_07580, A0A0G3G9M1)
  3'-dephospho-CoA + ATP = ADP + CoA + H(+) [RHEA:18245]

Pathway: coenzyme A biosynthesis (cofactor biosynthesis) in Pseudomonas chlororaphis.
